Organism: Aureobasidium melanogenum CBS 110374. Proteins placed by automatic annotation (unreviewed entries).

Sub-pathway: pyridoxal 5'-phosphate from pyridoxine 5'-phosphate
Step 1 of 1: pyridoxal 5'-phosphate synthase (EC 1.4.3.5). Genes: M437DRAFT_63347 (A0A074WTR5)
  pyridoxine 5'-phosphate + O2 = pyridoxal 5'-phosphate + H2O2 [RHEA:15149]
  pyridoxamine 5'-phosphate + O2 + H2O = pyridoxal 5'-phosphate + H2O2 + NH4(+) [RHEA:15817]

Pathway: pyridoxal 5'-phosphate salvage (cofactor metabolism) in Aureobasidium melanogenum CBS 110374.
